A KEGG organism pathway
Organism: Vagococcus carniphilus (Prokaryotes > Bacteria > Bacilli > Vagococcus)
Projected from a reference pathway through KEGG orthologs, so not all of it need apply to this organism.

Reactions:
D-Glucose 1-phosphate => UDP-glucose. UTP + D-Glucose 1-phosphate <=> Diphosphate + UDP-glucose (R00289, EC 2.7.7.9). Catalysed by UTP--glucose-1-phosphate uridylyltransferase: galU (H9L18_03910), galU (H9L18_05540).
3-Dehydro-L-gulonate 6-phosphate => L-Xylulose 5-phosphate. 3-Dehydro-L-gulonate 6-phosphate + H+ <=> L-Xylulose 5-phosphate + CO2 (R07125, EC 4.1.1.85). Catalysed by 3-dehydro-L-gulonate-6-phosphate decarboxylase: H9L18_05295.
L-Xylulose <=> L-Xylulose 1-phosphate. ATP + L-Xylulose <=> ADP + L-Xylulose 1-phosphate (R01902, EC 2.7.1.5). Catalysed by rhamnulokinase: H9L18_11335.
L-Xylulose 1-phosphate <=> Glycerone phosphate + Glycolaldehyde (R01785, EC 4.1.2.19). Catalysed by rhamnulose-1-phosphate aldolase: rhaD (H9L18_11295).
D-Ribulose 5-phosphate <=> D-Xylulose 5-phosphate (R01529, EC 5.1.3.1). Catalysed by ribulose-phosphate 3-epimerase: H9L18_01845.
D-Arabinose <=> D-Ribulose (R01577, EC 5.3.1.3). Catalysed by L-fucose/D-arabinose isomerase: H9L18_11310.
D-Ribulose <=> D-Ribulose 5-phosphate. ATP + D-Ribulose <=> ADP + D-Ribulose 5-phosphate (R01526, EC 2.7.1.16). Catalysed by L-ribulokinase: H9L18_11305.
D-Ribulose 1-phosphate <=> Glycerone phosphate + Glycolaldehyde (R12696, EC 4.1.2.17). Catalysed by L-fuculose-phosphate aldolase: H9L18_00585, H9L18_11340.
L-Ribulose <=> L-Ribulose 5-phosphate. ATP + L-Ribulose <=> ADP + L-Ribulose 5-phosphate (R02439, EC 2.7.1.16). Catalysed by L-ribulokinase: H9L18_11305.
L-Ribulose 5-phosphate <=> L-Xylulose 5-phosphate (R03244, EC 5.1.3.22). Catalysed by L-ribulose-5-phosphate 3-epimerase: H9L18_01910, H9L18_05300.
L-Ribulose 5-phosphate <=> D-Xylulose 5-phosphate (R05850, EC 5.1.3.4). Catalysed by L-ribulose-5-phosphate 4-epimerase: araD (H9L18_05305).

Compounds on the reference map, across all species:
Pyruvate; 2-Oxoglutarate; UDP-glucose; D-Glucose 1-phosphate; Glycerone phosphate; Glycerol; UDP-glucuronate; D-Xylose; D-Glucuronate; D-Ribulose 5-phosphate; 2-Dehydro-3-deoxy-D-gluconate; D-Arabinose; D-Xylulose 5-phosphate; L-Arabinose; Glycolaldehyde; D-Ribulose; D-Xylulose; L-Xylulose; D-Galacturonate; Xylitol; 2,5-Dioxopentanoate; Pectate; Ribitol; D-Lyxose; D-Xylonate; L-Ribulose; D-Mannonate; L-Arabitol; D-Tagaturonate; 3-Dehydro-L-gulonate; Pectin; CDP-ribitol; L-Gulonate; D-Altronate; D-Fructuronate; D-Ribitol 5-phosphate; L-Ribulose 5-phosphate; L-Lyxose; D-Arabitol; D-Xylonolactone; Digalacturonate; L-Glyceraldehyde; D-Xylono-1,4-lactone; beta-D-Glucuronoside; L-Xylulose 5-phosphate; 2-Dehydro-3-deoxy-D-xylonate; 5-Dehydro-4-deoxy-D-glucuronate; (4S)-4,6-Dihydroxy-2,5-dioxohexanoate; (4R,5S)-4,5,6-Trihydroxy-2,3-dioxohexanoate; D-Glucuronate 1-phosphate; L-Xylonate; L-Lyxonate; 4-(4-Deoxy-alpha-D-gluc-4-enuronosyl)-D-galacturonate; L-Xylulose 1-phosphate; 3-Dehydro-L-gulonate 6-phosphate; L-Galactonate; 2-Dehydro-3-deoxy-L-galactonate; D-Ribulose 1-phosphate; 4-Deoxy-L-threo-hex-4-enopyranuronate

Name of this pathway: Pentose and glucuronate interconversions - Vagococcus carniphilus
KEGG pathway vcp00040
Class: Metabolism > Carbohydrate metabolism

Related pathways:
Glycolysis / Gluconeogenesis; Citrate cycle (TCA cycle); Pentose phosphate pathway; Galactose metabolism; Ascorbate and aldarate metabolism; Amino sugar and nucleotide sugar metabolism; Glycerolipid metabolism; Inositol phosphate metabolism; Riboflavin metabolism
